Regulon: RrC7281_p2 targets
Species: Raphanus raphanistrum
Database: PlantRegMap
Method: promoter scan with the factor's binding motif, no further support

Genes with the motif in their promoter (1578):
RrC4488_p1 RrC4550_p2 RrC2911_p3 RrC2550_p2 RrC3328_p3 RrC5637_p3 RrC6417_p1 RrC5421_p4 RrC17510_p1 RrC4149_p2 RrC6514_p3 RrC6263_p2 RrC1227_p2 RrC1589_p4 RrC1427_p6 RrC6957_p4 RrC1031_p3 RrC3668_p1 RrC19570_p1 RrC12153_p1 RrC15956_p1 RrC9822_p1 RrC14626_p1 RrC13752_p1 RrC37_p10
RrC2205_p3 RrC8551_p1 RrC11184_p1 RrC5319_p1 RrC18037_p1 RrC9292_p1 RrC9823_p2 RrC17690_p1 RrC4043_p2 RrC13496_p1 RrC4740_p1 RrC520_p4 RrC25544_p1 RrC3523_p4 RrC3674_p3 RrC6586_p1 RrC226_p5 RrC20008_p1 RrC7577_p4 RrC764_p3 RrC6108_p2 RrC8609_p1 RrC1418_p2 RrC8890_p2 RrC15311_p1
RrC8176_p1 RrC26788_p1 RrC25395_p1 RrC5274_p1 RrC3512_p1 RrC875_p6 RrC17984_p1 RrC618_p3 RrC10451_p1 RrC16828_p1 RrC3482_p4 RrC13821_p1 RrC22159_p1 RrC4527_p2 RrC2189_p5 RrC1092_p2 RrC2225_p1 RrC19369_p2 RrC27448_p1 RrC646_p3 RrC6921_p2 RrC5667_p1 RrC836_p7 RrC15073_p1 RrC7916_p2
RrC11449_p1 RrC8234_p2 RrC1345_p4 RrC22884_p1 RrC13985_p1 RrC1362_p5 RrC2155_p1 RrC6220_p1 RrC1178_p3 RrC8227_p2 RrC294_p2 RrC6248_p2 RrC9672_p1 RrC18486_p1 RrC7400_p2 RrC7460_p3 RrC757_p1 RrC2079_p3 RrC43363_p1 RrC1283_p4 RrC10974_p1 RrC6114_p4 RrC2961_p2 RrC1104_p5 RrC5804_p3
RrC23687_p1 RrC12373_p1 RrC5275_p4 RrC12860_p1 RrC11408_p1 RrC7224_p1 RrC7683_p3 RrC6340_p3 RrC9864_p1 RrC7998_p1 RrC10401_p2 RrC591_p4 RrC2804_p3 RrC5382_p3 RrC1777_p2 RrC561_p1 RrC8123_p3 RrC12442_p1 RrC235_p6 RrC4225_p1 RrC124_p8 RrC1325_p1 RrC731_p2 RrC16389_p2 RrC1822_p1
RrC10167_p1 RrC3250_p1 RrC1630_p1 RrC7830_p1 RrC37711_p1 RrC5374_p2 RrC100_p13 RrC256_p4 RrC4715_p1 RrC13197_p1 RrC5088_p1 RrC16027_p1 RrC1910_p4 RrC2546_p3 RrC6184_p3 RrC17028_p1 RrC2600_p4 RrC1083_p8 RrC2139_p3 RrC19307_p1 RrC2461_p3 RrC1332_p2 RrC6396_p1 RrC7270_p1 RrC3851_p2
RrC12451_p1 RrC24276_p1 RrC339_p7 RrC29774_p1 RrC229_p3 RrC12118_p1 RrC8676_p1 RrC7120_p2 RrC819_p2 RrC11221_p2 RrC9316_p1 RrC330_p4 RrC2909_p1 RrC3079_p2 RrC1120_p7 RrC3544_p1 RrC16684_p1 RrC12_p15 RrC32_p11 RrC7057_p2 RrC16095_p1 RrC1568_p3 RrC21_p4 RrC7928_p1 RrC3480_p1
RrC5543_p2 RrC1007_p2 RrC17139_p2 RrC760_p7 RrC10144_p1 RrC880_p3 RrC7162_p1 RrC6775_p2 RrC6552_p1 RrC16501_p1 RrC795_p4 RrC1008_p5 RrC7959_p2 RrC2862_p1 RrC8036_p2 RrC5517_p2 RrC3809_p3 RrC6144_p1 RrC34823_p1 RrC1514_p3 RrC52_p6 RrC20109_p1 RrC23504_p1 RrC63_p9 RrC1653_p3
RrC18713_p1 RrC49116_p1 RrC2634_p3 RrC6982_p4 RrC1217_p3 RrC2549_p1 RrC14841_p1 RrC3775_p4 RrC173_p7 RrC86_p6 RrC4138_p3 RrC2400_p2 RrC1894_p5 RrC36222_p1 RrC14437_p2 RrC6428_p1 RrC11089_p1 RrC2311_p3 RrC909_p5 RrC2059_p3 RrC2020_p3 RrC1055_p2 RrC4434_p2 RrC4407_p1 RrC36810_p1
RrC9083_p1 RrC3752_p4 RrC1704_p2 RrC19996_p1 RrC4609_p1 RrC3309_p3 RrC2392_p2 RrC411_p7 RrC854_p5 RrC718_p7 RrC10310_p2 RrC463_p4 RrC11221_p1 RrC6654_p1 RrC18197_p1 RrC4580_p1 RrC12495_p1 RrC6152_p2 RrC602_p4 RrC303_p4 RrC688_p2 RrC298_p4 RrC976_p5 RrC395_p4 RrC837_p2
RrC21_p7 RrC1635_p3 RrC2625_p2 RrC779_p1 RrC7272_p1 RrC372_p2 RrC1301_p5 RrC316_p1 RrC19_p8 RrC1999_p1 RrC16758_p2 RrC26286_p1 RrC2343_p5 RrC1219_p3 RrC19433_p1 RrC324_p8 RrC4414_p2 RrC5984_p2 RrC110_p6 RrC2535_p4 RrC7460_p1 RrC4139_p1 RrC5544_p2 RrC4693_p4 RrC830_p3
RrC2350_p3 RrC11528_p1 RrC216_p3 RrC37883_p1 RrC804_p5 RrC669_p5 RrC10982_p2 RrC2105_p3 RrC2461_p4 RrC1376_p2 RrC2336_p2 RrC9878_p1 RrC3898_p2 RrC5082_p3 RrC2550_p3 RrC1063_p1 RrC40_p6 RrC1186_p2 RrC758_p3 RrC14890_p1 RrC2303_p6 RrC7483_p1 RrC28757_p1 RrC1810_p1 RrC3524_p1
RrC67_p2 RrC6356_p1 RrC746_p2 RrC6897_p2 RrC29360_p1 RrC2356_p2 RrC23393_p1 RrC6510_p1 RrC17284_p1 RrC4476_p1 RrC3_p6 RrC2302_p1 RrC10890_p4 RrC3883_p1 RrC6037_p1 RrC4758_p2 RrC789_p8 RrC713_p2 RrC2051_p1 RrC9024_p2 RrC2031_p6 RrC6812_p2 RrC2427_p1 RrC7569_p2 RrC14855_p2
RrC144_p10 RrC929_p1 RrC8775_p1 RrC3780_p2 RrC4198_p1 RrC4574_p3 RrC4496_p1 RrC19761_p2 RrC10954_p1 RrC239_p6 RrC3605_p1 RrC1759_p1 RrC414_p6 RrC832_p4 RrC4561_p3 RrC3937_p3 RrC8823_p2 RrC17194_p1 RrC8273_p1 RrC9875_p1 RrC12808_p2 RrC57028_p1 RrC1874_p3 RrC1041_p1 RrC1784_p7
RrC1151_p5 RrC10723_p1 RrC3014_p1 RrC18915_p1 RrC20416_p1 RrC1799_p3 RrC3635_p2 RrC20276_p1 RrC2344_p3 RrC956_p6 RrC121_p11 RrC5246_p3 RrC1982_p5 RrC445_p3 RrC4655_p1 RrC44985_p1 RrC6779_p3 RrC5707_p2 RrC3296_p3 RrC5061_p1 RrC1651_p1 RrC11060_p2 RrC5783_p2 RrC2003_p5 RrC12992_p1
RrC1121_p8 RrC31273_p1 RrC74_p2 RrC919_p3 RrC14224_p3 RrC108_p1 RrC12430_p1 RrC5639_p1 RrC12403_p2 RrC46389_p1 RrC2564_p3 RrC2823_p2 RrC2482_p5 RrC10593_p1 RrC2435_p2 RrC3135_p2 RrC37504_p1 RrC1645_p3 RrC6354_p1 RrC17719_p1 RrC23920_p1 RrC7595_p2 RrC1462_p5 RrC37778_p1 RrC1124_p4
RrC39_p2 RrC2245_p1 RrC4678_p1 RrC5808_p1 RrC11543_p1 RrC90_p6 RrC567_p5 RrC3129_p3 RrC7822_p1 RrC8145_p1 RrC4376_p1 RrC9155_p2 RrC12625_p1 RrC6054_p1 RrC9467_p2 RrC13036_p1 RrC4051_p1 RrC5372_p1 RrC944_p3 RrC14255_p1 RrC15975_p1 RrC4283_p1 RrC9242_p1 RrC15162_p1 RrC2636_p2
RrC21042_p1 RrC5228_p2 RrC3851_p1 RrC2311_p2 RrC228_p10 RrC18612_p1 RrC1733_p2 RrC63_p4 RrC9791_p2 RrC6243_p1 RrC6857_p1 RrC1513_p2 RrC3089_p1 RrC1373_p1 RrC2525_p4 RrC5290_p2 RrC25093_p1 RrC16426_p1 RrC11040_p1 RrC2400_p1 RrC55_p13 RrC8538_p1 RrC1754_p3 RrC1113_p2 RrC508_p3
RrC519_p5 RrC702_p1 RrC10222_p1 RrC1216_p4 RrC34110_p1 RrC1673_p3 RrC9906_p2 RrC794_p3 RrC3749_p2 RrC8258_p1 RrC740_p3 RrC7577_p3 RrC2434_p2 RrC13341_p1 RrC3479_p2 RrC4411_p2 RrC10328_p1 RrC97_p3 RrC26369_p1 RrC21775_p1 RrC10612_p1 RrC320_p1 RrC3560_p2 RrC2517_p4 RrC22368_p1
RrC77_p5 RrC15257_p2 RrC4540_p1 RrC10974_p2 RrC9874_p1 RrC1682_p6 RrC9570_p4 RrC60733_p1 RrC5703_p2 RrC3105_p1 RrC9563_p1 RrC4372_p2 RrC8493_p2 RrC5168_p2 RrC4419_p2 RrC4520_p1 RrC1401_p5 RrC5279_p2 RrC1131_p3 RrC3190_p1 RrC2218_p2 RrC14602_p1 RrC5791_p3 RrC20174_p1 RrC15266_p1
RrC37213_p1 RrC1440_p3 RrC7761_p1 RrC137_p8 RrC5150_p5 RrC26567_p1 RrC9217_p1 RrC26244_p1 RrC12155_p2 RrC5287_p2 RrC481_p1 RrC11592_p2 RrC364_p2 RrC6899_p1 RrC1740_p1 RrC587_p2 RrC2823_p1 RrC11333_p2 RrC652_p1 RrC21125_p1 RrC4196_p1 RrC4220_p1 RrC2294_p1 RrC3995_p3 RrC7510_p2
RrC10960_p2 RrC9533_p1 RrC7283_p3 RrC8080_p3 RrC2267_p1 RrC4958_p5 RrC4625_p1 RrC1958_p1 RrC5921_p1 RrC28415_p1 RrC4050_p1 RrC9467_p1 RrC5437_p1 RrC3901_p3 RrC12843_p2 RrC24475_p1 RrC17240_p2 RrC2095_p3 RrC5107_p2 RrC754_p3 RrC12954_p1 RrC4861_p2 RrC933_p4 RrC12017_p1 RrC3376_p1
RrC10270_p2 RrC16249_p1 RrC6605_p1 RrC7412_p2 RrC7981_p1 RrC10544_p1 RrC14978_p1 RrC3317_p4 RrC5840_p1 RrC9086_p3 RrC718_p8 RrC6154_p2 RrC12481_p2 RrC676_p5 RrC9042_p1 RrC26179_p1 RrC7195_p3 RrC43_p14 RrC12540_p2 RrC1910_p2 RrC2279_p1 RrC527_p7 RrC1313_p1 RrC1964_p2 RrC8000_p2
RrC21017_p1 RrC7494_p1 RrC7259_p2 RrC20984_p1 RrC24769_p1 RrC13720_p2 RrC110_p10 RrC6330_p1 RrC21576_p1 RrC546_p7 RrC2484_p4 RrC504_p2 RrC3092_p3 RrC21618_p1 RrC565_p6 RrC8493_p1 RrC10111_p1 RrC1068_p1 RrC4246_p2 RrC7707_p1 RrC7000_p2 RrC13385_p1 RrC6775_p3 RrC2912_p2 RrC6895_p2
RrC4339_p3 RrC5602_p2 RrC8053_p1 RrC29922_p1 RrC35854_p1 RrC16818_p1 RrC4964_p2 RrC1307_p4 RrC78_p1 RrC515_p3 RrC2148_p5 RrC86_p8 RrC100_p4 RrC584_p8 RrC3664_p3 RrC10264_p1 RrC1525_p2 RrC4091_p1 RrC15520_p2 RrC13852_p1 RrC54_p5 RrC748_p2 RrC23455_p1 RrC151_p13 RrC3920_p3
RrC19059_p1 RrC3968_p2 RrC3950_p1 RrC3349_p3 RrC3297_p1 RrC8313_p1 RrC13578_p1 RrC11627_p1 RrC7425_p2 RrC5496_p1 RrC6315_p2 RrC9261_p1 RrC4378_p1 RrC10203_p1 RrC4804_p1 RrC6967_p1 RrC28365_p1 RrC58_p1 RrC1421_p3 RrC273_p7 RrC2428_p3 RrC13500_p2 RrC3134_p4 RrC4392_p2 RrC21758_p1
RrC11789_p2 RrC430_p3 RrC2563_p1 RrC2134_p1 RrC575_p4 RrC1246_p2 RrC11200_p1 RrC1279_p2 RrC603_p5 RrC901_p8 RrC1077_p3 RrC700_p1 RrC6887_p2 RrC906_p1 RrC13483_p1 RrC1033_p1 RrC1870_p2 RrC6141_p1 RrC193_p13 RrC11493_p1 RrC7354_p1 RrC705_p2 RrC19_p12 RrC10552_p1 RrC9608_p2
RrC1469_p3 RrC10724_p1 RrC9799_p3 RrC3120_p3 RrC24936_p1 RrC29548_p1 RrC15373_p1 RrC121_p10 RrC1909_p2 RrC9720_p1 RrC5556_p4 RrC5356_p2 RrC9668_p1 RrC5334_p3 RrC6334_p4 RrC126_p6 RrC50_p3 RrC3935_p2 RrC1212_p4 RrC17984_p2 RrC1052_p4 RrC14342_p2 RrC4357_p1 RrC1407_p1 RrC545_p4
RrC864_p2 RrC2359_p2 RrC30_p7 RrC6869_p1 RrC1002_p1 RrC922_p4 RrC33613_p1 RrC13315_p1 RrC4486_p1 RrC11574_p3 RrC6884_p1 RrC5779_p1 RrC4601_p2 RrC351_p7 RrC6835_p2 RrC66_p11 RrC1465_p4 RrC12786_p2 RrC2368_p1 RrC1426_p4 RrC521_p5 RrC4343_p2 RrC8030_p1 RrC4987_p3 RrC191_p6
RrC183_p1 RrC11195_p1 RrC85_p7 RrC588_p4 RrC16621_p1 RrC1064_p2 RrC7690_p1 RrC12338_p1 RrC6326_p2 RrC13874_p1 RrC1689_p1 RrC1332_p3 RrC18469_p1 RrC7236_p2 RrC6215_p4 RrC394_p8 RrC5120_p3 RrC1784_p6 RrC87_p3 RrC1113_p3 RrC4317_p1 RrC2963_p2 RrC3906_p1 RrC18210_p1 RrC2009_p4
RrC16192_p1 RrC16124_p1 RrC6706_p2 RrC25238_p2 RrC346_p4 RrC153_p5 RrC7951_p1 RrC16801_p1 RrC2420_p2 RrC632_p4 RrC1596_p2 RrC20769_p1 RrC16375_p1 RrC704_p1 RrC3351_p3 RrC1798_p5 RrC692_p4 RrC2366_p1 RrC1192_p4 RrC19455_p1 RrC3148_p1 RrC9050_p1 RrC12629_p1 RrC5380_p1 RrC1392_p1
RrC4226_p2 RrC5121_p1 RrC376_p2 RrC1361_p3 RrC708_p1 RrC3614_p3 RrC94_p5 RrC383_p7 RrC14106_p2 RrC4380_p2 RrC568_p7 RrC3507_p2 RrC34994_p1 RrC3589_p1 RrC151_p5 RrC435_p4 RrC3901_p2 RrC3902_p2 RrC24924_p1 RrC5941_p3 RrC6042_p2 RrC1758_p5 RrC9201_p2 RrC1841_p5 RrC86_p4
RrC520_p1 RrC3526_p1 RrC17123_p1 RrC150_p5 RrC47530_p1 RrC7728_p1 RrC30193_p1 RrC4199_p2 RrC26619_p1 RrC824_p3 RrC10151_p2 RrC22167_p1 RrC5086_p3 RrC1521_p4 RrC14754_p1 RrC23618_p1 RrC14625_p1 RrC1530_p2 RrC8462_p2 RrC6796_p1 RrC6856_p3 RrC2169_p2 RrC5052_p2 RrC634_p1 RrC8293_p2
RrC99_p10 RrC1787_p3 RrC275_p6 RrC1713_p1 RrC95_p10 RrC894_p5 RrC13203_p1 RrC1314_p2 RrC198_p4 RrC2021_p2 RrC2462_p1 RrC3290_p2 RrC1548_p1 RrC1325_p2 RrC2092_p4 RrC17785_p1 RrC895_p5 RrC2526_p1 RrC33750_p1 RrC12133_p1 RrC8815_p1 RrC29751_p1 RrC13651_p1 RrC3917_p3 RrC17048_p1
RrC16404_p1 RrC12041_p1 RrC9357_p2 RrC29908_p1 RrC1505_p6 RrC1008_p4 RrC12685_p3 RrC170_p7 RrC11202_p1 RrC11942_p2 RrC2787_p1 RrC2371_p3 RrC7983_p2 RrC12077_p1 RrC14294_p1 RrC227_p10 RrC899_p4 RrC2264_p4 RrC8681_p1 RrC2126_p1 RrC24881_p1 RrC7715_p1 RrC15493_p1 RrC2092_p5 RrC2304_p1
RrC3438_p2 RrC19172_p2 RrC1468_p4 RrC23737_p1 RrC109_p12 RrC19766_p1 RrC318_p8 RrC16093_p1 RrC1283_p2 RrC132_p9 RrC1111_p6 RrC797_p4 RrC109_p1 RrC31920_p1 RrC4596_p1 RrC3949_p1 RrC6937_p1 RrC1210_p5 RrC6659_p1 RrC1804_p5 RrC1711_p3 RrC1497_p5 RrC5042_p3 RrC2943_p1 RrC22198_p1
RrC432_p6 RrC10896_p2 RrC4083_p2 RrC4601_p3 RrC8228_p2 RrC15002_p1 RrC1810_p2 RrC604_p5 RrC20467_p2 RrC294_p4 RrC25544_p2 RrC3753_p3 RrC3131_p3 RrC17840_p1 RrC473_p2 RrC5702_p4 RrC875_p7 RrC376_p10 RrC148_p8 RrC2952_p2 RrC1259_p1 RrC9522_p3 RrC502_p4 RrC10122_p1 RrC4120_p2
RrC17949_p1 RrC28180_p1 RrC4396_p3 RrC298_p2 RrC3729_p1 RrC1497_p4 RrC2793_p3 RrC43_p16 RrC24833_p1 RrC38938_p1 RrC275_p9 RrC395_p1 RrC44_p5 RrC799_p7 RrC8003_p1 RrC23280_p1 RrC488_p5 RrC2545_p3 RrC23773_p1 RrC936_p5 RrC21000_p1 RrC29045_p1 RrC2033_p2 RrC5532_p1 RrC19803_p1
RrC15220_p1 RrC4058_p4 RrC2205_p4 RrC1637_p2 RrC14404_p1 RrC33_p6 RrC2679_p1 RrC4616_p1 RrC3090_p2 RrC4005_p3 RrC134_p1 RrC1341_p1 RrC649_p2 RrC1249_p2 RrC2109_p1 RrC23308_p1 RrC938_p2 RrC75_p3 RrC6965_p2 RrC8174_p1 RrC1741_p4 RrC43745_p1 RrC3077_p1 RrC8283_p1 RrC1005_p3
RrC1544_p4 RrC19156_p1 RrC27695_p1 RrC31975_p1 RrC4678_p3 RrC16209_p1 RrC4910_p2 RrC3963_p1 RrC34584_p1 RrC8915_p2 RrC238_p4 RrC2668_p2 RrC9603_p1 RrC23213_p1 RrC3682_p3 RrC2105_p2 RrC3265_p2 RrC3248_p4 RrC8403_p1 RrC404_p5 RrC9324_p2 RrC9_p12 RrC11329_p1 RrC9249_p1 RrC25698_p1
RrC8354_p2 RrC8479_p1 RrC2401_p2 RrC6636_p1 RrC16647_p1 RrC2497_p2 RrC563_p7 RrC339_p4 RrC370_p4 RrC17915_p1 RrC6549_p3 RrC387_p1 RrC11536_p1 RrC187_p8 RrC2312_p1 RrC17288_p1 RrC14419_p1 RrC20286_p1 RrC5614_p2 RrC335_p1 RrC12658_p1 RrC27413_p1 RrC3900_p1 RrC4758_p1 RrC967_p1
RrC1988_p4 RrC5041_p2 RrC11813_p2 RrC11040_p2 RrC20213_p2 RrC563_p10 RrC6811_p1 RrC1284_p7 RrC95_p2 RrC33148_p1 RrC185_p4 RrC2897_p1 RrC11371_p1 RrC5749_p1 RrC1936_p1 RrC6947_p2 RrC398_p2 RrC11642_p1 RrC5519_p2 RrC1266_p2 RrC754_p8 RrC1509_p4 RrC7525_p1 RrC1256_p1 RrC2938_p1
RrC13001_p1 RrC23506_p1 RrC4961_p1 RrC13371_p1 RrC12638_p2 RrC17819_p1 RrC2576_p2 RrC5350_p1 RrC368_p2 RrC10148_p1 RrC25015_p1 RrC2102_p4 RrC1789_p5 RrC7004_p1 RrC192_p9 RrC2515_p2 RrC13336_p1 RrC33960_p1 RrC5863_p1 RrC180_p3 RrC313_p13 RrC39320_p1 RrC19969_p2 RrC43360_p1 RrC9_p11
RrC1041_p4 RrC1737_p2 RrC231_p5 RrC8367_p1 RrC786_p7 RrC4945_p2 RrC849_p5 RrC8192_p1 RrC726_p5 RrC2125_p4 RrC2416_p3 RrC3751_p2 RrC2614_p4 RrC190_p5 RrC499_p6 RrC590_p2 RrC70_p1 RrC9008_p1 RrC1031_p2 RrC18652_p1 RrC308_p2 RrC4193_p3 RrC7747_p1 RrC958_p2 RrC8803_p1
RrC3161_p1 RrC3646_p2 RrC1088_p5 RrC2878_p2 RrC4863_p1 RrC3337_p1 RrC990_p3 RrC9179_p1 RrC7303_p3 RrC4032_p1 RrC6894_p1 RrC24330_p1 RrC302_p7 RrC187_p1 RrC4166_p3 RrC1817_p3 RrC1927_p1 RrC5097_p3 RrC197_p5 RrC1006_p5 RrC3968_p3 RrC3068_p1 RrC2263_p3 RrC1962_p2 RrC1358_p1
RrC8164_p2 RrC7544_p2 RrC11479_p1 RrC3143_p3 RrC2350_p2 RrC515_p4 RrC3423_p1 RrC196_p8 RrC8914_p1 RrC1382_p1 RrC4800_p2 RrC15145_p1 RrC98_p4 RrC1937_p1 RrC3886_p5 RrC4927_p1 RrC2208_p1 RrC4863_p2 RrC1831_p4 RrC14591_p1 RrC394_p11 RrC22538_p1 RrC4371_p1 RrC1819_p5 RrC2982_p1
RrC12875_p1 RrC6058_p1 RrC9116_p2 RrC15006_p1 RrC13322_p1 RrC2334_p2 RrC4495_p1 RrC897_p2 RrC6429_p3 RrC1787_p4 RrC18345_p1 RrC9700_p1 RrC8812_p1 RrC16999_p1 RrC4827_p3 RrC6647_p1 RrC9_p14 RrC1590_p4 RrC2269_p3 RrC1241_p3 RrC90_p2 RrC4139_p2 RrC608_p5 RrC11260_p1 RrC1656_p1
RrC1772_p5 RrC1110_p5 RrC629_p2 RrC13067_p1 RrC5604_p4 RrC564_p1 RrC2763_p2 RrC620_p4 RrC946_p5 RrC4093_p2 RrC2912_p3 RrC6737_p1 RrC2008_p6 RrC920_p5 RrC292_p4 RrC1612_p3 RrC9584_p1 RrC1215_p1 RrC7084_p3 RrC1711_p5 RrC5095_p2 RrC1353_p1 RrC9992_p1 RrC14437_p3 RrC8961_p1
RrC12728_p1 RrC322_p8 RrC297_p6 RrC1201_p5 RrC295_p9 RrC6003_p1 RrC1660_p1 RrC3822_p5 RrC3519_p1 RrC2912_p1 RrC11_p11 RrC1575_p2 RrC2484_p5 RrC217_p9 RrC4025_p3 RrC3724_p1 RrC522_p3 RrC86_p5 RrC16488_p1 RrC1853_p6 RrC140_p6 RrC15450_p1 RrC4892_p2 RrC3105_p3 RrC11264_p1
RrC11298_p1 RrC2925_p1 RrC4574_p4 RrC151_p7 RrC1603_p2 RrC1273_p3 RrC17195_p1 RrC13500_p1 RrC1433_p3 RrC8820_p1 RrC16380_p1 RrC348_p4 RrC790_p2 RrC46_p13 RrC3334_p2 RrC6400_p2 RrC12199_p2 RrC2508_p1 RrC10847_p2 RrC2241_p4 RrC6808_p1 RrC54_p12 RrC11946_p1 RrC4516_p2 RrC29242_p1
RrC1748_p2 RrC2282_p3 RrC8095_p2 RrC16212_p2 RrC954_p4 RrC112_p6 RrC7659_p1 RrC9029_p1 RrC1526_p6 RrC933_p5 RrC11287_p1 RrC1303_p5 RrC7660_p1 RrC2566_p3 RrC6691_p3 RrC6091_p1 RrC14_p14 RrC5205_p1 RrC5045_p2 RrC6757_p2 RrC2796_p4 RrC28062_p1 RrC9796_p1 RrC788_p4 RrC9357_p1
RrC1262_p2 RrC375_p5 RrC10393_p2 RrC1342_p2 RrC843_p5 RrC12106_p2 RrC2088_p1 RrC949_p4 RrC4436_p1 RrC8583_p1 RrC271_p2 RrC7529_p1 RrC3415_p2 RrC132_p3 RrC9542_p2 RrC3923_p1 RrC378_p7 RrC9201_p3 RrC8207_p3 RrC2943_p3 RrC260_p4 RrC426_p8 RrC2851_p4 RrC16423_p2 RrC1440_p1
RrC2444_p3 RrC5208_p3 RrC1558_p3 RrC1908_p2 RrC4146_p1 RrC341_p3 RrC8970_p1 RrC2003_p1 RrC5967_p1 RrC2830_p1 RrC5047_p4 RrC6068_p2 RrC3982_p4 RrC14855_p1 RrC19458_p1 RrC394_p12 RrC16923_p1 RrC9956_p1 RrC525_p7 RrC7410_p1 RrC14346_p1 RrC331_p5 RrC4553_p2 RrC13799_p1 RrC1789_p6
RrC2303_p3 RrC864_p3 RrC4457_p4 RrC1990_p3 RrC51_p1 RrC2525_p1 RrC4209_p2 RrC1913_p4 RrC10457_p1 RrC6526_p3 RrC3539_p3 RrC998_p2 RrC9562_p1 RrC8351_p2 RrC1365_p5 RrC7429_p1 RrC4507_p2 RrC3681_p3 RrC6046_p1 RrC784_p4 RrC27421_p1 RrC892_p4 RrC7977_p1 RrC394_p9 RrC1902_p4
RrC1066_p4 RrC17_p5 RrC1001_p1 RrC217_p1 RrC8869_p1 RrC8566_p1 RrC4899_p1 RrC17410_p1 RrC3492_p1 RrC26180_p1 RrC6544_p1 RrC4757_p1 RrC13711_p1 RrC317_p4 RrC9833_p1 RrC11663_p2 RrC1176_p2 RrC5665_p1 RrC5172_p2 RrC1337_p6 RrC2479_p1 RrC2335_p4 RrC130_p7 RrC33943_p1 RrC3835_p3
RrC14582_p1 RrC18698_p1 RrC24878_p1 RrC10366_p2 RrC12837_p1 RrC1606_p2 RrC6508_p2 RrC511_p4 RrC244_p2 RrC3903_p1 RrC1381_p1 RrC1429_p2 RrC9781_p1 RrC10108_p3 RrC22500_p1 RrC3255_p1 RrC156_p15 RrC7683_p2 RrC381_p5 RrC18398_p2 RrC15149_p1 RrC9395_p1 RrC8714_p1 RrC5546_p1 RrC218_p1
RrC1945_p3 RrC7941_p1 RrC580_p8 RrC1139_p1 RrC2046_p2 RrC794_p4 RrC2763_p1 RrC13928_p1 RrC6729_p1 RrC1360_p4 RrC1109_p2 RrC6595_p2 RrC7325_p2 RrC2080_p5 RrC2161_p2 RrC12540_p1 RrC6757_p1 RrC6096_p1 RrC1614_p3 RrC8174_p2 RrC18153_p1 RrC2115_p4 RrC10445_p1 RrC2649_p3 RrC16377_p1
RrC19351_p1 RrC9378_p1 RrC18878_p1 RrC2249_p2 RrC2932_p1 RrC48_p9 RrC1855_p1 RrC9054_p2 RrC1510_p1 RrC10539_p1 RrC1838_p1 RrC569_p4 RrC5872_p1 RrC2542_p3 RrC5817_p2 RrC18982_p1 RrC2078_p2 RrC4296_p2 RrC141_p10 RrC177_p9 RrC16446_p2 RrC5892_p4 RrC3238_p3 RrC11857_p1 RrC2015_p1
RrC7505_p2 RrC3824_p1 RrC18743_p1 RrC309_p9 RrC2132_p3 RrC3986_p1 RrC379_p2 RrC1022_p3 RrC859_p4 RrC10913_p2 RrC1678_p1 RrC139_p8 RrC177_p8 RrC6011_p1 RrC126_p9 RrC27312_p1 RrC921_p2 RrC1337_p7 RrC338_p3 RrC2476_p3 RrC20063_p1 RrC22745_p2 RrC13330_p2 RrC1271_p2 RrC1947_p2
RrC322_p9 RrC5957_p2 RrC2210_p3 RrC11728_p2 RrC15896_p1 RrC1366_p3 RrC1414_p1 RrC686_p8 RrC1403_p5 RrC125_p2 RrC2634_p5 RrC474_p3 RrC17465_p1 RrC2296_p1 RrC8064_p1 RrC7201_p2 RrC414_p10 RrC1717_p6 RrC1921_p4 RrC30751_p1 RrC15994_p1 RrC2668_p3 RrC2997_p3 RrC19808_p1 RrC7365_p2
RrC3851_p3 RrC3056_p2 RrC13_p12 RrC8309_p2 RrC170_p1 RrC2514_p2 RrC24735_p1 RrC7777_p1 RrC1058_p1 RrC14450_p1 RrC767_p2 RrC946_p6 RrC4729_p3 RrC728_p7 RrC5849_p2 RrC12162_p2 RrC10048_p1 RrC9059_p1 RrC149_p6 RrC197_p3 RrC144_p1 RrC15329_p1 RrC4474_p4 RrC5208_p2 RrC522_p7
RrC8584_p2 RrC522_p4 RrC4894_p1 RrC3395_p7 RrC2421_p3 RrC22842_p1 RrC3397_p2 RrC7750_p2 RrC7133_p1 RrC430_p10 RrC194_p1 RrC6472_p1 RrC933_p8 RrC639_p4 RrC10188_p1 RrC1696_p3 RrC59_p1 RrC2458_p4 RrC1881_p3 RrC3110_p1 RrC3886_p2 RrC9448_p1 RrC713_p5 RrC8523_p2 RrC10994_p1
RrC8979_p1 RrC1190_p4 RrC5625_p3 RrC6642_p1 RrC139_p12 RrC1811_p2 RrC6468_p4 RrC3348_p3 RrC1874_p2 RrC1286_p4 RrC5994_p2 RrC22236_p1 RrC7897_p2 RrC183_p7 RrC14198_p1 RrC1543_p1 RrC15959_p1 RrC5082_p2 RrC14377_p1 RrC599_p4 RrC998_p1 RrC1290_p2 RrC4479_p4 RrC8443_p1 RrC1308_p4
RrC6268_p1 RrC10311_p2 RrC18319_p1
